Thiamine metabolism in Mycobacterium innocens
Subsystem of 2341083.3 (emmamglass/ProbioticsAndWomensHealth), a genome-scale metabolic model of Mycobacterium innocens. It holds 8 reactions and 8 genes.
The model file names no subsystems; reactions are grouped by the subsystem or pathway that their identifiers have in BiGG, VMH, KEGG or MetaCyc, so a group may be only a fragment of its pathway.
The model names genes by KEGG entries, such as mkn:MKAN_25485. These are probably homologs, not this organism's own genes.

- Pyruvate + H+ + Glyceraldehyde3-phosphate → CO2 + 1-deoxy-D-xylulose5-phosphate in the cytosol. 1-Deoxy-D-Xylulose-5-Phosphate Synthase (EC 2.2.1.7), encoded by mkn:MKAN_25485.
- Toxopyrimidine + ATP ⇌ ADP + H+ + 4-Amino-5-phosphomethyl-2-methylpyrimidine in the cytosol. Hydroxymethylpyrimidine Kinase (Phosphorylating) (EC 2.7.1.49), encoded by mkn:MKAN_17935.
- 4-Amino-5-phosphomethyl-2-methylpyrimidine + ATP ⇌ 4-Amino-2-methyl-5-diphosphomethylpyrimidine + ADP in the cytosol. Hydroxymethylpyrimidine Phosphokinase (EC 2.7.4.7), encoded by mkn:MKAN_17935.
- 4-Methyl-5--2-phosphoethyl-thiazole + H+ + 4-Amino-2-methyl-5-diphosphomethylpyrimidine ⇌ PPi + Thiamine phosphate in the cytosol. Tmp-Ppase (EC 2.5.1.3), encoded by mkn:MKAN_17865.
- Thiamine phosphate + H2O → Thiamin + Phosphate + H+ in the cytosol. Rxnqt-4191.D (EC 3.1.3.-, 3.1.3.100, 3.1.3.2), encoded by mkn:MKAN_21530 or psuu:Psuf_007680.
- H2O + TPP ⇌ Phosphate + H+ + Thiamine phosphate in the cytosol. Thiamin Diphosphate Phosphohydrolase (EC 3.6.1.15), encoded by mkn:MKAN_21530 or psuu:Psuf_007680.
- ATP + Thiamine phosphate → ADP + TPP in the cytosol. ATP:thiamin-phosphate phosphotransferase (EC 2.7.4.16), encoded by enm:EBS_1621 or mkn:MKAN_23665.
- Glycine → Iminoglycine + 2 H+ in the cytosol. glycine oxidase (EC 1.4.3.19), encoded by mkn:MKAN_17870.